Organism: Trichophyton verrucosum HKI 0517. Proteins placed by automatic annotation (unreviewed entries).

Member: D-xylose reductase (NADPH) (EC 1.1.1.431); D-xylose reductase [NAD(P)H] (EC 1.1.1.307); D-xylose reductase (NADH) (EC 1.1.1.430). Genes: TRV_03808 (D4D9L5)
  xylitol + NADP(+) = D-xylose + NADPH + H(+) [RHEA:27445]
  xylitol + NAD(+) = D-xylose + NADH + H(+) [RHEA:27441]

Pathway: D-xylose degradation (carbohydrate metabolism) in Trichophyton verrucosum HKI 0517.
